Lipids in Litoreibacter albidus DSM 26922
Subsystem of EMBL GEMs Litoreibacter albidus DSM 26922, a genome-scale metabolic model of Litoreibacter albidus DSM 26922. It holds 5 reactions and 2 genes.
The model file names no subsystems; reactions are grouped by the subsystem or pathway that their identifiers have in BiGG, VMH, KEGG or MetaCyc, so a group may be only a fragment of its pathway.

reaction | equation | compartment | EC | gene rule | PMID
Acetyl CoA C acyltransferase  decanoyl CoA | Acetyl-CoA + Decanoyl CoA ⇌ 3-Oxododecanoyl-CoA + CoA | cytosol | 2.3.1.16 | - | -
Acetyl CoA C acyltransferase  dodecanoyl CoA | Acetyl-CoA + Dodecanoyl CoA n C120CoA ⇌ 3-Oxotetradecanoyl-CoA + CoA | cytosol | - | - | -
Acyl CoA dehydrogenase  2 methylbutnoyl CoA | O2 + 2 2-Methylbutanoyl-CoA → 2 H2O + 2 Trans-2-Methylbut-2-enoyl-CoA | cytosol | 1.3.99.2 | WP_089946655.1 | -
Acyl CoA dehydrogenase  decanoyl CoA | NAD+ + Decanoyl CoA ⇌ Trans-Dec-2-enoyl-CoA + H+ + NADH | cytosol | 1.1.1, 1.3.99.3 | WP_089946655.1 or WP_089946763.1 | -
Acyl CoA dehydrogenase  dodecanoyl CoA | NAD+ + Dodecanoyl CoA n C120CoA ⇌ H+ + NADH + Trans Dodec 2 enoyl CoA | cytosol | - | WP_089946655.1 or WP_089946763.1 | -

Genes: WP_089946655.1, WP_089946763.1